Folate Metabolism in Ochrobactrum pseudogrignonense K8
Subsystem of EMBL GEMs Ochrobactrum pseudogrignonense K8, a genome-scale metabolic model of Ochrobactrum pseudogrignonense K8. It holds 13 reactions and 9 genes.
The model file names no subsystems; reactions are grouped by the subsystem or pathway that their identifiers have in BiGG, VMH, KEGG or MetaCyc, so a group may be only a fragment of its pathway.

reaction | equation | compartment | EC | gene rule | PMID
AKP1: Alkaline phosphatase  Dihydroneopterin | 2-Amino-4-hydroxy-6-(erythro-1,2,3-trihydroxypropyl)dihydropteridine triphosphate + 3 H2O → Dihydroneopterin + 2 H+ + 3 Phosphate | cytosol | 3.1.3.1 | WP_064321325.1 | -
GCALDD: Glycolaldehyde dehydrogenase | Glycolaldehyde + H2O + Nicotinamide adenine dinucleotide → Glycolate + 2 H+ + Nicotinamide adenine dinucleotide - reduced | cytosol | 1.2.1.21 | WP_064322674.1 | -
HPPK: 2-amino-4-hydroxy-6-hydroxymethyldihydropteridine diphosphokinase | ATP + 2 Amino 4 hydroxy 6 hydroxymethyl 7 8 dihydropteridine → AMP + H+ + 2 Amino 4 hydroxy 6 hydroxymethyl 7 8 dihydropteridine diphosphate | cytosol | - | - | -
FOLD3: Dihydropteroate synthase | 4-Aminobenzoate + 2 Amino 4 hydroxy 6 hydroxymethyl 7 8 dihydropteridine diphosphate → Dihydropteroate + Diphosphate | cytosol | 2.5.1.15 | WP_064320617.1 | -
MTHFD: Methylenetetrahydrofolate dehydrogenase (NADP) | 5,10-Methylenetetrahydrofolate + Nicotinamide adenine dinucleotide phosphate ⇌ 5,10-Methenyltetrahydrofolate + Nicotinamide adenine dinucleotide phosphate - reduced | cytosol | 1.5.1.5 | WP_064321891.1 | -
MTHFC: Methenyltetrahydrofolate cyclohydrolase | H2O + 5,10-Methenyltetrahydrofolate ⇌ 10-Formyltetrahydrofolate + H+ | cytosol | 3.5.4.9 | WP_064321891.1 | -
FTHFD: Formyltetrahydrofolate deformylase | 10-Formyltetrahydrofolate + H2O → Formate + H+ + 5,6,7,8-Tetrahydrofolate | cytosol | 3.5.1.10 | purU [WP_007876183_1] | -
THFAT: Tetrahydrofolate aminomethyltransferase | H2O + 5,10-Methenyltetrahydrofolate → 5-Formyltetrahydrofolate + H+ | cytosol | 2.1.2.10 | glyA [WP_007874454_1] | -
FOMETRi: Aminomethyltransferase | 5-Formyltetrahydrofolate + H+ → H2O + 5,10-Methenyltetrahydrofolate | cytosol | 2.1.2.10 | WP_064321055.1 | -
MTHFR2: 5,10-methylenetetrahydrofolate reductase (NADH) | 2 H+ + 5,10-Methylenetetrahydrofolate + Nicotinamide adenine dinucleotide - reduced → 5-Methyltetrahydrofolate + Nicotinamide adenine dinucleotide | cytosol | 1.5.1.20 | WP_007875844.1 | -
MTHFR2_1: 5,10-methylenetetrahydrofolate reductase (NADH) | H+ + 5,10-Methylenetetrahydrofolate + Nicotinamide adenine dinucleotide - reduced → 5-Methyltetrahydrofolate + Nicotinamide adenine dinucleotide | cytosol | 1.5.1.20 | WP_007875844.1 | -
DHFOR2: Dihydrofolate reductase | 7,8-Dihydrofolate + Nicotinamide adenine dinucleotide phosphate ⇌ Nicotinamide adenine dinucleotide phosphate - reduced + Folate | cytosol | - | WP_007875712.1 | -
FOLR2: Folate reductase | Nicotinamide adenine dinucleotide phosphate - reduced + Folate → 7,8-Dihydrofolate + Nicotinamide adenine dinucleotide phosphate | cytosol | 1.5.1.3 | WP_007875712.1 | -

Genes: WP_064321325.1, WP_007875712.1, WP_064320617.1, WP_064321055.1, purU, WP_064322674.1, WP_064321891.1, WP_007875844.1, glyA